# ORGLA03G0224700 targets

Organism: Oryza glaberrima
Source: PlantRegMap
Method: promoter motif matches that lie in conserved elements or pass the FunTFBS conservation filter

Targets with a functional binding site (FunTFBS) (27):
EPlOGLG00000002249, EPlOGLG00000002418, EPlOGLG00000002436, EPlOGLG00000005325, EPlOGLG00000008986, EPlOGLG00000010088, EPlOGLG00000015534, EPlOGLG00000019212, EPlOGLG00000020621, EPlOGLG00000022456, EPlOGLG00000022564, EPlOGLG00000022982, EPlOGLG00000027168, EPlOGLG00000027380, EPlOGLG00000029904, EPlOGLG00000030984, EPlOGLG00000034209, EPlOGLG00000035279, ORGLA01G0140800, ORGLA01G0380400, ORGLA03G0103900, ORGLA03G0203200, ORGLA05G0022900, ORGLA05G0132800, ORGLA05G0186300,
ORGLA10G0021600, ORGLA11G0128300

Targets with a motif in a conserved element (86):
EPlOGLG00000001382, EPlOGLG00000001413, EPlOGLG00000002485, EPlOGLG00000007677, EPlOGLG00000007972, EPlOGLG00000010825, EPlOGLG00000012223, EPlOGLG00000014957, EPlOGLG00000016117, EPlOGLG00000018164, EPlOGLG00000019210, EPlOGLG00000020065, EPlOGLG00000020562, EPlOGLG00000021822, EPlOGLG00000022553, EPlOGLG00000024204, EPlOGLG00000024294, EPlOGLG00000026641, EPlOGLG00000027085, EPlOGLG00000027276, EPlOGLG00000027452, EPlOGLG00000027468, EPlOGLG00000027995, EPlOGLG00000029968, EPlOGLG00000032036,
EPlOGLG00000032822, EPlOGLG00000033037, EPlOGLG00000033080, EPlOGLG00000034352, EPlOGLG00000034906, EPlOGLG00000035946, EPlOGLG00000037423, EPlOGLG00000038130, EPlOGLG00000039266, EPlOGLG00000039749, EPlOGLG00000040183, EPlOGLG00000041008, ORGLA01G0015100, ORGLA01G0040300, ORGLA01G0045500, ORGLA01G0087400, ORGLA01G0093800, ORGLA01G0158600, ORGLA01G0266000, ORGLA02G0156300, ORGLA02G0259000, ORGLA03G0005300, ORGLA03G0028200, ORGLA03G0042000, ORGLA03G0053300,
ORGLA03G0125300, ORGLA03G0156200, ORGLA03G0174300, ORGLA03G0240100, ORGLA03G0251300, ORGLA04G0083100, ORGLA04G0093900, ORGLA04G0098100, ORGLA04G0164200, ORGLA04G0249600, ORGLA05G0013400, ORGLA05G0104100, ORGLA05G0113600, ORGLA05G0144100, ORGLA05G0222600, ORGLA06G0080100, ORGLA06G0195600, ORGLA06G0203400, ORGLA06G0211100, ORGLA06G0211600, ORGLA06G0290000, ORGLA07G0016800, ORGLA07G0137200, ORGLA07G0163400, ORGLA07G0240500,
ORGLA08G0030600, ORGLA10G0131600, ORGLA11G0101000, ORGLA11G0102100, ORGLA11G0129800, ORGLA12G0014600, ORGLA12G0044400, ORGLA12G0096300, ORGLA12G0110000, ORGLA12G0135200, ORGLA12G0182400
